Amino acid metabolism > degradation > gamma-aminobutyrate (GABA)
Panicum hallii, MapMan bin assignment (PLAZA 5.0)

Identifier: 4.2.2
Parent bin: Amino acid metabolism > degradation
Child terms with annotated genes: Amino acid metabolism > degradation > gamma-aminobutyrate (GABA) > gamma-aminobutyric acid pyruvate transaminase (2); Amino acid metabolism > degradation > gamma-aminobutyrate (GABA) > succinate formation (1); Amino acid metabolism > degradation > gamma-aminobutyrate (GABA) > gamma-hydroxybutyrate formation (2)

Amino acid metabolism > degradation > gamma-aminobutyrate (GABA) > gamma-aminobutyric acid pyruvate transaminase (2):
- Pahal.6G067000
- Pahal.7G290400

Amino acid metabolism > degradation > gamma-aminobutyrate (GABA) > succinate formation (1):
Pahal.1G053700

Amino acid metabolism > degradation > gamma-aminobutyrate (GABA) > gamma-hydroxybutyrate formation (2):
Pahal.1G271900, Pahal.5G271200
